Organism: Mus musculus (translated from human by orthology)

Regulation collected from pathway and interaction resources:
- Rps6kb1 (Ribosomal protein S6 kinase beta-1) acts on [this gene product] [BEL-Large-Corpus, HINT, HPRD, InnateDB, Lit-BM-17, PhosphoNetworks, PhosphoPoint, PhosphoSite, REACH, SIGNOR, dbPTM, iPTMnet, phosphoELM; PMID 15341740, 18423201, 16984396, 23317821]
- Atm (Serine-protein kinase ATM) acts on [this gene product] [SPIKE; PMID 17525332]
- Signalling regulators without a cited paper, each acts on [this gene product]: Chek1 [HPRD, PhosphoSite, iPTMnet]
- Ar (Androgen receptor) regulates transcription of [this gene product] [HTRIdb; PMID 20610535]
- Phosphorylation at Ser63 by Chek1 [HPRD, PhosphoSite]
- Phosphorylation at Ser385 by Rps6kb1 [BEL-Large-Corpus, KEA, PhosphoNetworks, PhosphoSite, REACH, SIGNOR, dbPTM, phosphoELM; PMID 15341740, 23317821]
- Binding partners, no direction known: Eif4a3 [HINT, InnateDB; PMID 18423201, 23084401]; Pold2 [HPRD, SPIKE; PMID 12522211, 16189514]

Target: Poldip3
Identifier: Q8BG81
Protein name: Polymerase delta-interacting protein 3